Pathway: D-Amino acid metabolism - Corynebacterium terpenotabidum
KEGG pathway cter00470
Organism: Corynebacterium terpenotabidum (Prokaryotes > Bacteria > Actinomycetota > Corynebacterium)
Derived from the reference map by orthology, which does not show that the pathway is active here.
Class: Metabolism > Metabolism of other amino acids

## Reactions
  cis-4-Hydroxy-D-proline => 1-Pyrroline-4-hydroxy-2-carboxylate. cis-4-Hydroxy-D-proline + Oxygen <=> 1-Pyrroline-4-hydroxy-2-carboxylate + Hydrogen peroxide (R04221, EC 1.4.3.3). Catalysed by D-amino-acid oxidase: A606_11110.
  D-Arginine => D-Ornithine. D-Arginine + H2O <=> D-Ornithine + Urea (R02458, EC 3.5.3.10). Catalysed by guanidinobutyrase / D-arginase: A606_03800.
  D-Ornithine => 5-Amino-2-oxopentanoic acid. D-Ornithine + H2O + Oxygen <=> 5-Amino-2-oxopentanoic acid + Ammonia + Hydrogen peroxide (R02457, EC 1.4.3.3). Catalysed by D-amino-acid oxidase: A606_11110.
  D-Arginine => 5-Guanidino-2-oxopentanoate. D-Arginine + H2O + Oxygen <=> 5-Guanidino-2-oxopentanoate + Ammonia + Hydrogen peroxide (R02923, EC 1.4.3.3). Catalysed by D-amino-acid oxidase: A606_11110.
  D-Alanine => D-Alanyl-D-alanine. ATP + 2 D-Alanine <=> ADP + Orthophosphate + D-Alanyl-D-alanine (R01150, EC 6.3.2.4). Catalysed by D-alanine-D-alanine ligase: ddl (A606_07045).
  D-Glutamine => D-Glutamate. D-Glutamine + H2O <=> D-Glutamate + Ammonia (R01579, EC 3.5.1.2). Catalysed by glutaminase: A606_04960; phosphoribosylformylglycinamidine synthase subunit PurQ / glutaminase: A606_02545.
  D-Glutamate => UDP-N-acetylmuramoyl-L-alanyl-D-glutamate. ATP + UDP-N-acetylmuramoyl-L-alanine + D-Glutamate <=> ADP + Orthophosphate + UDP-N-acetylmuramoyl-L-alanyl-D-glutamate (R02783, EC 6.3.2.9). Catalysed by UDP-N-acetylmuramoylalanine--D-glutamate ligase: murD (A606_04665).
  L-Glutamate <=> D-Glutamate (R00260, EC 5.1.1.3). Catalysed by glutamate racemase: A606_03245.
  D-Proline => 1-Pyrroline-2-carboxylate. D-Proline + Oxygen <=> 1-Pyrroline-2-carboxylate + Hydrogen peroxide (R02894, EC 1.4.3.3). Catalysed by D-amino-acid oxidase: A606_11110.
  LL-2,6-Diaminoheptanedioate <=> meso-2,6-Diaminoheptanedioate (R02735, EC 5.1.1.7). Catalysed by diaminopimelate epimerase: dapF (A606_06420).
  meso-2,6-Diaminoheptanedioate => L-Lysine. meso-2,6-Diaminoheptanedioate <=> L-Lysine + CO2 (R00451, EC 4.1.1.20). Catalysed by diaminopimelate decarboxylase: A606_07455.
